Disease: phobic disorder
Species: Mus musculus
Database: Rat Genome Database disease ontology annotations
Description: An anxiety disorder where fear and anxiety are triggered by a specific stimulus or situation.
Identifier: DOID:591
Synonyms: Claustrophobia; claustrophobias; Phobia; phobias; phobic disorders; school phobia
Parent terms: is a anxiety disorder
Child terms with annotated genes: social phobia (1)
Evidence codes: ISO sequence orthology

Genes annotated directly (5):
- Hras (Hras proto-oncogene, GTPase): ISO PMID:8832771
- Prl (prolactin): ISO from CTD PMID:2554359
- Shank3 (SH3 and multiple ankyrin repeat domains 3): ISO from ClinVar PMID:25741868
- Cat (catalase): ISO from CTD PMID:15309392
- Med12 (mediator complex subunit 12): ISO PMID:12216017

Further genes annotated to more specific terms (1):
- Cntnap2 (contactin associated protein-like 2)
